Citrate cycle (TCA cycle) in Zygosaccharomyces rouxii
Subsystem of Zygosaccharomyces_rouxii (Yeast-Species-GEMs, models), a genome-scale metabolic model of Zygosaccharomyces rouxii. It holds 31 reactions and 30 genes.

1. citrate to cis-aconitate(3-), cytoplasmic, EC 4.2.1.3
   citrate <-> cis-aconitate + H2O  (cytoplasm)
   Genes: ACO1 [YLR304C]

2. cis-aconitate(3-) to isocitrate, EC 4.2.1.3
   cis-aconitate + H2O <-> isocitrate  (cytoplasm)
   Genes: ACO1 [YLR304C]

3. isocitrate dehydrogenase (NADP), EC 1.1.1.42
   isocitrate + NADP(+) <-> 2-oxoglutarate + carbon dioxide + NADPH  (cytoplasm)
   Genes: IDP2 [YLR174W]

4. fumarase, cytoplasmic, EC 4.2.1.2
   fumarate + H2O <-> (S)-malate  (cytoplasm)
   Genes: FUM1 [C5DTE8_ZYGRC]

5. malate dehydrogenase, cytoplasmic, EC 1.1.1.37
   (S)-malate + NAD <-> H+ + NADH + oxaloacetate  (cytoplasm)
   Genes: MDH2 [C5DSS7_ZYGRC]

6. phosphoenolpyruvate carboxykinase, EC 4.1.1.49
   ATP + oxaloacetate -> ADP + carbon dioxide + phosphoenolpyruvate  (cytoplasm)
   Genes: PCK1 [C5DSF5_ZYGRC]

7. glycine cleavage system, EC 1.4.4.2, 1.8.1.4, 2.1.2.10
   L-glycine + NAD + THF -> 5,10-methylenetetrahydrofolate + ammonium + carbon dioxide + NADH  (mitochondrion)
   Genes: GCV3 [C5DSK7_ZYGRC] and GCV1 [C5DPI0_ZYGRC] and LPD1 [C5DXA8_ZYGRC] and GCV2 [C5E4R6_ZYGRC]

8. isocitrate dehydrogenase (NADP+), peroxisomal, EC 1.1.1.42
   isocitrate + NADP(+) -> 2-oxoglutarate + carbon dioxide + NADPH  (peroxisome)
   Genes: IDP3 [YNL009W]

9. itaconate-CoA ligase (ADP-forming), EC 6.2.1.5
   ATP + coenzyme A + itaconate <-> ADP + itaconyl-CoA + phosphate  (mitochondrion)
   Genes: LSC2 [C5DYJ8_ZYGRC] and LSC1 [C5DW24_ZYGRC]

10. malate dehydrogenase, peroxisomal, EC 1.1.1.37
   (S)-malate + NAD <-> H+ + NADH + oxaloacetate  (peroxisome)
   Genes: MDH3 [C5DQ43_ZYGRC]

11. citrate synthase, peroxisomal, EC 2.3.3.16
   acetyl-CoA + H2O + oxaloacetate -> citrate + coenzyme A + H+  (peroxisome)
   Genes: CIT2 [YCR005C]

12. pyruvate carboxylase, EC 6.4.1.1
   ATP + bicarbonate + pyruvate -> ADP + H+ + oxaloacetate + phosphate  (cytoplasm)
   Genes: ZYRO0C04818g [C5DT23_ZYGRC] or PYC1 [YGL062W]

13. tetrahydrofolate aminomethyltransferase, EC 1.4.4.2, 1.8.1.4, 2.1.2.10
   5,10-methenyl-THF + H2O -> 5-formyltetrahydrofolic acid + H+  (mitochondrion)
   Genes: GCV3 [C5DSK7_ZYGRC] and GCV1 [C5DPI0_ZYGRC] and LPD1 [C5DXA8_ZYGRC] and GCV2 [C5E4R6_ZYGRC]

14. 2-methylcitrate synthase, EC 2.3.3.1
   H2O + oxaloacetate + propionyl-CoA -> 2-methylcitrate + coenzyme A + H+  (mitochondrion)
   Genes: CIT3 [C5DXE7_ZYGRC]

15. cis-aconitate(3-) to isocitrate, EC 4.2.1.3
   cis-aconitate + H2O <-> isocitrate  (mitochondrion)
   Genes: ACO1 [YLR304C]

16. isocitrate dehydrogenase (NAD+), EC 1.1.1.41
   isocitrate + NAD -> 2-oxoglutarate + carbon dioxide + NADH  (mitochondrion)
   Genes: IDH1 [C5DV03_ZYGRC] and IDH2 [C5DW19_ZYGRC]

17. oxoglutarate dehydrogenase (lipoamide), EC 1.2.4.2, 1.8.1.4, 2.3.1.61
   2-oxoglutarate + H+ + lipoamide -> carbon dioxide + S(8)-succinyldihydrolipoamide  (mitochondrion)
   Genes: KGD2 [C5DY60_ZYGRC] and LPD1 [C5DXA8_ZYGRC] and KGD1 [C5DP90_ZYGRC]

18. oxoglutarate dehydrogenase (dihydrolipoamide S-succinyltransferase), EC 1.2.4.2, 1.8.1.4, 2.3.1.61
   coenzyme A + S(8)-succinyldihydrolipoamide -> dihydrolipoamide + succinyl-CoA  (mitochondrion)
   Genes: KGD2 [C5DY60_ZYGRC] and LPD1 [C5DXA8_ZYGRC] and KGD1 [C5DP90_ZYGRC]

19. glycine-cleavage complex (lipoamide), EC 1.2.4.2, 1.4.4.2, 1.8.1.4, 2.1.2.10, 2.3.1.61
   dihydrolipoamide + NAD -> H+ + lipoamide + NADH  (mitochondrion)
   Genes: (GCV3 [C5DSK7_ZYGRC] and GCV1 [C5DPI0_ZYGRC] and LPD1 [C5DXA8_ZYGRC] and GCV2 [C5E4R6_ZYGRC]) or (KGD2 [C5DY60_ZYGRC] and LPD1 [C5DXA8_ZYGRC] and KGD1 [C5DP90_ZYGRC])

20. glycine-cleavage complex (lipoamide), EC 1.4.4.2, 1.8.1.4, 2.1.2.10
   H+ + L-glycine + lipoamide -> carbon dioxide + S(8)-aminomethyldihydrolipoamide  (mitochondrion)
   Genes: GCV3 [C5DSK7_ZYGRC] and GCV1 [C5DPI0_ZYGRC] and LPD1 [C5DXA8_ZYGRC] and GCV2 [C5E4R6_ZYGRC]

21. glycine-cleavage system (lipoamide), EC 1.4.4.2, 1.8.1.4, 2.1.2.10
   S(8)-aminomethyldihydrolipoamide + THF -> 5,10-methylenetetrahydrofolate + ammonium + dihydrolipoamide  (mitochondrion)
   Genes: GCV3 [C5DSK7_ZYGRC] and GCV1 [C5DPI0_ZYGRC] and LPD1 [C5DXA8_ZYGRC] and GCV2 [C5E4R6_ZYGRC]

22. succinate-CoA ligase (ADP-forming), EC 6.2.1.5
   ADP + phosphate + succinyl-CoA -> ATP + coenzyme A + succinate  (mitochondrion)
   Genes: LSC2 [C5DYJ8_ZYGRC] and LSC1 [C5DW24_ZYGRC]

23. succinate dehydrogenase (ubiquinone-6), EC 1.3.5.1
   succinate + ubiquinone-6 <-> fumarate + ubiquinol-6  (mitochondrion)
   Genes: (ZYRO0C03828g [C5DSX9_ZYGRC] and YJL045W and SDH3 [C5E1E5_ZYGRC] and SDH2 [C5DZW6_ZYGRC]) or (ZYRO0C03828g [C5DSX9_ZYGRC] and SDH3 [C5E1E5_ZYGRC] and SDH1 [C5DTR7_ZYGRC] and SDH2 [C5DZW6_ZYGRC]) or (SHH4 [YLR164W] and YJL045W and SDH3 [C5E1E5_ZYGRC] and SDH2 [C5DZW6_ZYGRC])

24. fumarase, EC 4.2.1.2
   fumarate + H2O <-> (S)-malate  (mitochondrion)
   Genes: FUM1 [C5DTE8_ZYGRC]

25. malate dehydrogenase, EC 1.1.1.37
   (S)-malate + NAD <-> H+ + NADH + oxaloacetate  (mitochondrion)
   Genes: MDH1 [C5E3W9_ZYGRC]

26. citrate synthase, EC 2.3.3.1
   acetyl-CoA + H2O + oxaloacetate -> citrate + coenzyme A + H+  (mitochondrion)
   Genes: CIT1 [C5E4A5_ZYGRC] or CIT3 [C5DXE7_ZYGRC]

27. citrate to cis-aconitate(3-), EC 4.2.1.3
   citrate <-> cis-aconitate + H2O  (mitochondrion)
   Genes: ACO1 [YLR304C]

28. isocitrate dehydrogenase, EC 1.1.1.42
   isocitrate + NADP(+) -> 2-oxoglutarate + carbon dioxide + NADPH  (mitochondrion)
   Genes: ZYRO0E05016g [C5E4D4_ZYGRC]

29. glycine-cleavage complex (lipoylprotein), EC 1.4.4.2, 1.8.1.4, 2.1.2.10
   H+ + L-glycine + lipoylprotein -> carbon dioxide + S(8)-aminomethyldihydrolipoylprotein  (mitochondrion)
   Genes: GCV3 [C5DSK7_ZYGRC] and GCV1 [C5DPI0_ZYGRC] and LPD1 [C5DXA8_ZYGRC] and GCV2 [C5E4R6_ZYGRC]

30. glycine-cleavage complex (lipoylprotein), EC 1.4.4.2, 1.8.1.4, 2.1.2.10
   S(8)-aminomethyldihydrolipoylprotein + THF -> 5,10-methylenetetrahydrofolate + ammonium + dihydrolipoylprotein  (mitochondrion)
   Genes: GCV3 [C5DSK7_ZYGRC] and GCV1 [C5DPI0_ZYGRC] and LPD1 [C5DXA8_ZYGRC] and GCV2 [C5E4R6_ZYGRC]

31. glycine-cleavage complex (lipoylprotein), EC 1.4.4.2, 1.8.1.4, 2.1.2.10
   dihydrolipoylprotein + NAD -> H+ + lipoylprotein + NADH  (mitochondrion)
   Genes: GCV3 [C5DSK7_ZYGRC] and GCV1 [C5DPI0_ZYGRC] and LPD1 [C5DXA8_ZYGRC] and GCV2 [C5E4R6_ZYGRC]